A KEGG organism pathway
Organism: Vibrio vulnificus 93U204 (Prokaryotes > Bacteria > other Gammaproteobacteria > Vibrio)
Projected from a reference pathway through KEGG orthologs, so not all of it need apply to this organism.

## Reaction sequence 1
1. Pimeloyl-[acyl-carrier protein] => 8-Amino-7-oxononanoate. Pimeloyl-[acyl-carrier protein] + L-Alanine <=> 8-Amino-7-oxononanoate + Acyl-carrier protein + CO2 (R10124, EC 2.3.1.47). Catalysed by 8-amino-7-oxononanoate synthase: VV93_v1c12420.
2. New starting compound: Pimeloyl-CoA => 8-Amino-7-oxononanoate. Pimeloyl-CoA + L-Alanine <=> 8-Amino-7-oxononanoate + CoA + CO2 (R03210, EC 2.3.1.47). Catalysed by 8-amino-7-oxononanoate synthase: VV93_v1c12420.
3. 8-Amino-7-oxononanoate => 7,8-Diaminononanoate. S-Adenosyl-L-methionine + 8-Amino-7-oxononanoate <=> S-Adenosyl-4-methylthio-2-oxobutanoate + 7,8-Diaminononanoate (R03231, EC 2.6.1.62). Catalysed by adenosylmethionine---8-amino-7-oxononanoate aminotransferase: VV93_v1c12400.
4. 7,8-Diaminononanoate => Dethiobiotin. ATP + 7,8-Diaminononanoate + CO2 <=> ADP + Orthophosphate + Dethiobiotin (R03182, EC 6.3.3.3). Catalysed by dethiobiotin synthetase: bioD (VV93_v1c12440).
5. Dethiobiotin => Biotin. Dethiobiotin + Sulfur donor + 2 S-Adenosyl-L-methionine + 2 e- + 2 H+ <=> Biotin + 2 L-Methionine + 2 5'-Deoxyadenosine (R01078, EC 2.8.1.6). Catalysed by biotin synthase: VV93_v1c12410.

## Reaction sequence 2 (genes listed for only part of it)
1. Malonyl-[acyl-carrier protein] => Malonyl-[acp] methyl ester. S-Adenosyl-L-methionine + Malonyl-[acyl-carrier protein] <=> S-Adenosyl-L-homocysteine + Malonyl-[acp] methyl ester (R09543, EC 2.1.1.197). Catalysed by malonyl-CoA O-methyltransferase: VV93_v1c12430.
2. Malonyl-[acp] methyl ester => 3-Ketoglutaryl-[acp] methyl ester. Malonyl-[acp] methyl ester + Malonyl-[acyl-carrier protein] <=> 3-Ketoglutaryl-[acp] methyl ester + CO2 + Acyl-carrier protein (R10115, EC 2.3.1.179, 2.3.1.41). Catalysed by 3-oxoacyl-[acyl-carrier-protein] synthase I: VV93_v1c09910, VV93_v1c21320; 3-oxoacyl-[acyl-carrier-protein] synthase II: VV93_v1c09880, VV93_v1c11940.
3. 3-Ketoglutaryl-[acp] methyl ester => 3-Hydroxyglutaryl-[acp] methyl ester. 3-Ketoglutaryl-[acp] methyl ester + NADPH + H+ <=> 3-Hydroxyglutaryl-[acp] methyl ester + NADP+ (R10116, EC 1.1.1.100). Catalysed by 3-oxoacyl-[acyl-carrier protein] reductase: fabG (VV93_v1c09890), fabG (VV93_v1c11920), fabG (VV93_v1c39790).
4. 3-Hydroxyglutaryl-[acp] methyl ester => Enoylglutaryl-[acp] methyl ester. 3-Hydroxyglutaryl-[acp] methyl ester <=> Enoylglutaryl-[acp] methyl ester + H2O (R10117, EC 4.2.1.59). Catalysed by 3-hydroxyacyl-[acyl-carrier-protein] dehydratase: fabZ (VV93_v1c22650).
5. Enoylglutaryl-[acp] methyl ester => Glutaryl-[acp] methyl ester. Reaction R10118. No gene is listed for this step.
6. Glutaryl-[acp] methyl ester => 3-Ketopimeloyl-[acp] methyl ester. Glutaryl-[acp] methyl ester + Malonyl-[acyl-carrier protein] <=> 3-Ketopimeloyl-[acp] methyl ester + CO2 + Acyl-carrier protein (R10119, EC 2.3.1.179, 2.3.1.41). Catalysed by 3-oxoacyl-[acyl-carrier-protein] synthase I: VV93_v1c09910, VV93_v1c21320; 3-oxoacyl-[acyl-carrier-protein] synthase II: VV93_v1c09880, VV93_v1c11940.
7. 3-Ketopimeloyl-[acp] methyl ester => 3-Hydroxypimeloyl-[acp] methyl ester. 3-Ketopimeloyl-[acp] methyl ester + NADPH + H+ <=> 3-Hydroxypimeloyl-[acp] methyl ester + NADP+ (R10120, EC 1.1.1.100). Catalysed by 3-oxoacyl-[acyl-carrier protein] reductase: fabG.
8. 3-Hydroxypimeloyl-[acp] methyl ester => Enoylpimeloyl-[acp] methyl ester. 3-Hydroxypimeloyl-[acp] methyl ester <=> Enoylpimeloyl-[acp] methyl ester + H2O (R10121, EC 4.2.1.59). Catalysed by 3-hydroxyacyl-[acyl-carrier-protein] dehydratase: fabZ.
9. Enoylpimeloyl-[acp] methyl ester => Pimeloyl-[acyl-carrier protein] methyl ester. Reaction R10122. No gene is listed for this step.
10. Pimeloyl-[acyl-carrier protein] methyl ester => Pimeloyl-[acyl-carrier protein]. Pimeloyl-[acyl-carrier protein] methyl ester + H2O <=> Pimeloyl-[acyl-carrier protein] + Methanol (R09725, EC 3.1.1.85). Catalysed by pimeloyl-[acyl-carrier protein] methyl ester esterase: VV93_v1c02110.

## Further reactions
* 8-Amino-7-(carboxyamino)nonanoate => Dethiobiotin. 8-Amino-7-(carboxyamino)nonanoate + ATP <=> Dethiobiotin + ADP + Orthophosphate (R12934, EC 6.3.3.3). Catalysed by dethiobiotin synthetase: bioD.
* Biotin => Biotinyl-5'-AMP. ATP + Biotin <=> Diphosphate + Biotinyl-5'-AMP (R01074, EC 6.3.4.15). Catalysed by BirA family transcriptional regulator, biotin operon repressor / biotin---[acetyl-CoA-carboxylase] ligase: VV93_v1c28850.
* Biotinyl-5'-AMP => Holo-[carboxylase]. Biotinyl-5'-AMP + Apo-[carboxylase] <=> AMP + Holo-[carboxylase] (R05145, EC 6.3.4.15). Catalysed by BirA family transcriptional regulator, biotin operon repressor / biotin---[acetyl-CoA-carboxylase] ligase: VV93_v1c28850.

## Compounds on the reference map, across all species
L-Lysine; Urea; Biotin; 7,8-Diaminononanoate; Pimeloyl-CoA; 8-Amino-7-oxononanoate; Malonyl-[acyl-carrier protein]; Biotinyl-CoA; Dethiobiotin; Pimelate; Biocytin; Biotinyl-5'-AMP; Holo-[carboxylase]; Malonyl-[acp] methyl ester; Pimeloyl-[acyl-carrier protein]; Pimeloyl-[acyl-carrier protein] methyl ester; 3-Ketoglutaryl-[acp] methyl ester; 3-Hydroxyglutaryl-[acp] methyl ester; Enoylglutaryl-[acp] methyl ester; Glutaryl-[acp] methyl ester; 3-Ketopimeloyl-[acp] methyl ester; 3-Hydroxypimeloyl-[acp] methyl ester; Enoylpimeloyl-[acp] methyl ester; Bisnorbiotin; Tetranorbiotin; Biotin sulfoxide; Biotin sulfone; Long-chain acyl-[acyl-carrier protein]; 8-Amino-7-(carboxyamino)nonanoate

This pathway is Biotin metabolism - Vibrio vulnificus 93U204.
KEGG pathway vvl00780
Class: Metabolism > Metabolism of cofactors and vitamins

Biotin (vitamin H or vitamin B7) is the essential cofactor of biotin-dependent carboxylases, such as pyruvate carboxylase and acetyl-CoA carboxylase. Mammals cannot synthesize biotin, while in bacteria, fungi, and plants it is synthesized from pimelate thioester through different pathways. In E. coli and many organisms, pimelate thioester is derived from malonyl-ACP. The pathway starts with the methylation to malonyl-ACP methyl ester, followed by the fatty acid chain elongation cycle to form pimeloyl-ACP methyl ester, which is then demethylated to form pimeloyl-ACP. Pimeloyl-ACP is converted to biotin through the final four steps in the biotin bicyclic ring assembly, which are conserved among biotin-producing organisms. In B. subtilis, biotin is derived from pimeloyl-ACP formed by oxidative cleavage of long-chain acyl-ACPs. Some bacteria synthesize biotin from pimeloyl-CoA derived from pimelate. Biotin is covalently attached to biotin-dependent carboxylase by biotin protein ligase, also known as holocarboxylase synthase in mammals, to form an active holocarboxylase. After degradation of the biotinylated carboxylase into biocytin, it is further degraded by biotinidase to release free biotin, which is recycled in holocarboxylase synthesis. Biotin is catabolized by beta-oxidation of the valeric acid side chain or oxidation of sulfur in the heterocyclic ring.

## Modules complete in this genome
* Biotin biosynthesis, pimeloyl-ACP/CoA => biotin (M00123)

## Related pathways
* Fatty acid biosynthesis; Lysine degradation
